Pathway: RNA polymerase - Glutamicibacter nicotianae
KEGG pathway gnc03020
Organism: Glutamicibacter nicotianae (Prokaryotes > Bacteria > Actinomycetota > Glutamicibacter)
Projected from a reference pathway through KEGG orthologs, so not all of it need apply to this organism.
Class: Genetic Information Processing > Transcription

Genes:
* QQS42_11885: DNA-directed RNA polymerase subunit beta [K03043; EC 2.7.7.6]
* QQS42_11880: DNA-directed RNA polymerase subunit beta' [K03046; EC 2.7.7.6]
* QQS42_11700: DNA-directed RNA polymerase subunit alpha [K03040; EC 2.7.7.6]
* rpoZ (QQS42_08605): DNA-directed RNA polymerase subunit omega [K03060; EC 2.7.7.6]
